Organism: Algicella marina. Proteins placed by automatic annotation (unreviewed entries).

Sub-pathway: (S)-dihydroorotate from bicarbonate
Step 1 of 3: carbamoyl-phosphate synthase (glutamine-hydrolyzing) (EC 6.3.5.5); glutaminase (EC 3.5.1.2). Genes: carA (GO499_07570, A0A6P1T0A5)
  hydrogencarbonate + L-glutamine + 2 ATP + H2O = carbamoyl phosphate + L-glutamate + 2 ADP + phosphate + 2 H(+) [RHEA:18633]
  L-glutamine + H2O = L-glutamate + NH4(+) [RHEA:15889]
Step 1 of 3: carbamoyl-phosphate synthase (glutamine-hydrolyzing) (EC 6.3.5.5); carbamoyl-phosphate synthase (ammonia) (EC 6.3.4.16). Genes: carB (GO499_00260, A0A6P1SXH9)
  hydrogencarbonate + L-glutamine + 2 ATP + H2O = carbamoyl phosphate + L-glutamate + 2 ADP + phosphate + 2 H(+) [RHEA:18633]
  hydrogencarbonate + NH4(+) + 2 ATP = carbamoyl phosphate + 2 ADP + phosphate + 2 H(+) [RHEA:18029]
Step 2 of 3: aspartate carbamoyltransferase (EC 2.1.3.2). Genes: pyrB (GO499_19260, A0A6P1T7A4)
  carbamoyl phosphate + L-aspartate = N-carbamoyl-L-aspartate + phosphate + H(+) [RHEA:20013]
Step 3 of 3: dihydroorotase (EC 3.5.2.3). Genes: pyrC (GO499_08690, A0A6P1T086)
  (S)-dihydroorotate + H2O = N-carbamoyl-L-aspartate + H(+) [RHEA:24296]

Sub-pathway: orotate from (S)-dihydroorotate (quinone route)
Step 1 of 1: dihydroorotate dehydrogenase (quinone) (EC 1.3.5.2). Genes: GO499_01850 (A0A6P1SWW2)
  (S)-dihydroorotate + a quinone = orotate + a quinol [RHEA:30187]

Sub-pathway: UMP from orotate
Step 1 of 2: orotate phosphoribosyltransferase (EC 2.4.2.10). Genes: pyrE (GO499_19350, A0A6P1T610)
  orotidine 5'-phosphate + diphosphate = orotate + 5-phospho-alpha-D-ribose 1-diphosphate [RHEA:10380]
Step 2 of 2: orotidine-5'-phosphate decarboxylase (EC 4.1.1.23). Genes: pyrF (GO499_13465, A0A6P1T056)
  orotidine 5'-phosphate + H(+) = UMP + CO2 [RHEA:11596]

Pathway: UMP biosynthesis via de novo pathway (pyrimidine metabolism) in Algicella marina.
